MapMan bin: Protein homeostasis > autophagy > nucleation complexes > complex-II component VPS38/UVRAG
Species: Oropetium thomaeum
Database: MapMan bin assignment (PLAZA 5.0)
Identifier: 19.3.2.6
Parent bin: Protein homeostasis > autophagy > nucleation complexes

Genes assigned to this bin (5):
Ot_Chr5_gn36118, Ot_Un34_gn40848, Ot_Un140_gn40206, Ot_Chr2_g27976, Ot_Chr2_gn33437
